L-serine biosynthesis in Roseospira goensis

Class: Amino-acid biosynthesis. Proteins placed by automatic annotation (unreviewed entries).

Sub-pathway: L-serine from 3-phospho-D-glycerate
Step 1 of 3: phosphoglycerate dehydrogenase (EC 1.1.1.95); 2-oxoglutarate reductase (EC 1.1.1.399). Genes: GGD88_000731 (A0A7W6WK41), GGD88_001957 (A0A7W6WKM1)
  (2R)-3-phosphoglycerate + NAD(+) = 3-phosphooxypyruvate + NADH + H(+) [RHEA:12641]
  (R)-2-hydroxyglutarate + NAD(+) = 2-oxoglutarate + NADH + H(+) [RHEA:49612]
Step 2 of 3: phosphoserine transaminase (EC 2.6.1.52). Genes: GGD88_001956 (A0A7W6WKX4)
  O-phospho-L-serine + 2-oxoglutarate = 3-phosphooxypyruvate + L-glutamate [RHEA:14329]
Step 3 of 3: phosphoserine phosphatase (EC 3.1.3.3). Genes: GGD88_001389 (A0A7W6RZV4)
  O-phospho-D-serine + H2O = D-serine + phosphate [RHEA:24873]
  O-phospho-L-serine + H2O = L-serine + phosphate [RHEA:21208]
